# Protein homeostasis > ubiquitin-proteasome system > ubiquitin-fold protein conjugation > SUMO conjugation (sumoylation) > SUMO E3 ligase activities > E3 ligase (HPY2/NSE2)

Organism: Oropetium thomaeum
Source: MapMan bin assignment (PLAZA 5.0)

Genes assigned to this bin (1):
- Ot_Chr5_g03889

Identifier: 19.2.2.2.4.2
Parent bin: Protein homeostasis > ubiquitin-proteasome system > ubiquitin-fold protein conjugation > SUMO conjugation (sumoylation) > SUMO E3 ligase activities
